A KEGG organism pathway
Organism: Alkalicella caledoniensis (Prokaryotes > Bacteria > Clostridia > Alkalicella)
The steps and any description are KEGG's general ones. This genome's genes are matched to them by orthology.

Reaction sequence 1
1. 5-(2-Hydroxyethyl)-4-methylthiazole => 4-Methyl-5-(2-phosphooxyethyl)thiazole. ATP + 5-(2-Hydroxyethyl)-4-methylthiazole <=> ADP + 4-Methyl-5-(2-phosphooxyethyl)thiazole (R04448, EC 2.7.1.50). Catalysed by hydroxyethylthiazole kinase: thiM (HYG86_03380).
2. New starting compound: 4-Amino-5-hydroxymethyl-2-methylpyrimidine => 4-Amino-2-methyl-5-(phosphooxymethyl)pyrimidine. ATP + 4-Amino-5-hydroxymethyl-2-methylpyrimidine <=> ADP + 4-Amino-2-methyl-5-(phosphooxymethyl)pyrimidine (R03471, EC 2.7.1.49). Catalysed by hydroxymethylpyrimidine/phosphomethylpyrimidine kinase: thiD (HYG86_03385).
3. 4-Amino-2-methyl-5-(phosphooxymethyl)pyrimidine => 4-Amino-5-hydroxymethyl-2-methylpyrimidine diphosphate. ATP + 4-Amino-2-methyl-5-(phosphooxymethyl)pyrimidine <=> ADP + 4-Amino-5-hydroxymethyl-2-methylpyrimidine diphosphate (R04509, EC 2.7.4.7). Catalysed by hydroxymethylpyrimidine/phosphomethylpyrimidine kinase: thiD.
4. 4-Amino-5-hydroxymethyl-2-methylpyrimidine diphosphate + 4-Methyl-5-(2-phosphooxyethyl)thiazole => Thiamin monophosphate. 4-Amino-5-hydroxymethyl-2-methylpyrimidine diphosphate + 4-Methyl-5-(2-phosphooxyethyl)thiazole <=> Diphosphate + Thiamin monophosphate (R03223, EC 2.5.1.3). Catalysed by thiamine-phosphate pyrophosphorylase: HYG86_03375.

Further reactions
  Adenylyl-[sulfur-carrier protein] => Thiocarboxy-[sulfur-carrier protein]. [Enzyme]-S-sulfanylcysteine + Adenylyl-[sulfur-carrier protein] + Reduced acceptor <=> AMP + Thiocarboxy-[sulfur-carrier protein] + [Enzyme]-cysteine + Acceptor (R07461, EC 2.8.1.4). Catalysed by tRNA uracil 4-sulfurtransferase: thiI (HYG86_02530).
  4-Amino-5-hydroxymethyl-2-methylpyrimidine diphosphate + 2-(2-Carboxy-4-methylthiazol-5-yl)ethyl phosphate => Thiamin monophosphate. 4-Amino-5-hydroxymethyl-2-methylpyrimidine diphosphate + 2-(2-Carboxy-4-methylthiazol-5-yl)ethyl phosphate <=> Thiamin monophosphate + Diphosphate + CO2 (R10712, EC 2.5.1.3). Catalysed by thiamine-phosphate pyrophosphorylase: HYG86_03375.
  Thiamin monophosphate => Thiamine. Thiamin monophosphate + H2O <=> Thiamine + Orthophosphate (R02135, EC 3.1.3.100). Catalysed by ribosome biogenesis GTPase / thiamine phosphate phosphatase: rsgA (HYG86_07070), rsgA (HYG86_07640), rsgA (HYG86_17015).
  Thiamine => Thiamin diphosphate. ATP + Thiamine <=> AMP + Thiamin diphosphate (R00619, EC 2.7.6.2). Catalysed by thiamine pyrophosphokinase: HYG86_17035.
  Thiamin diphosphate => Thiamin monophosphate. Thiamin diphosphate + H2O <=> Thiamin monophosphate + Orthophosphate (R00615, EC 3.6.1.15, 3.6.1.-). Catalysed by nucleoside-triphosphatase: HYG86_14470; ribosome biogenesis GTPase / thiamine phosphate phosphatase: rsgA.
  Thiamin diphosphate => Thiamin triphosphate. Thiamin diphosphate + ADP <=> Thiamin triphosphate + AMP (R11319, EC 2.7.4.3). Catalysed by adenylate kinase: HYG86_08200.
  D-Glyceraldehyde 3-phosphate + Pyruvate => 1-Deoxy-D-xylulose 5-phosphate. Pyruvate + D-Glyceraldehyde 3-phosphate <=> 1-Deoxy-D-xylulose 5-phosphate + CO2 (R05636, EC 2.2.1.7). Catalysed by 1-deoxy-D-xylulose-5-phosphate synthase: HYG86_15985.
  [Enzyme]-cysteine + L-Cysteine => [Enzyme]-S-sulfanylcysteine. [Enzyme]-cysteine + L-Cysteine <=> [Enzyme]-S-sulfanylcysteine + L-Alanine (R07460, EC 2.8.1.7). Catalysed by cysteine desulfurase: nifS (HYG86_10425), HYG86_02535.

This pathway is Thiamine metabolism - Alkalicella caledoniensis.
KEGG pathway acae00730
Class: Metabolism > Metabolism of cofactors and vitamins

Modules complete in this genome
  Thiamine salvage pathway, HMP/HET => TMP (M00899)
